3-deoxy-D-manno-octulosonate biosynthesis in endosymbiont of Galathealinum brachiosum

Class: Carbohydrate biosynthesis. Proteins placed by automatic annotation (unreviewed entries).

Sub-pathway: 3-deoxy-D-manno-octulosonate from D-ribulose 5-phosphate
Step 2 of 3: 3-deoxy-8-phosphooctulonate synthase (EC 2.5.1.55). Genes: kdsA (DIZ80_07045, A0A370DG30)
  D-arabinose 5-phosphate + phosphoenolpyruvate + H2O = 3-deoxy-alpha-D-manno-2-octulosonate-8-phosphate + phosphate [RHEA:14053]
